Psychrobacter sp. PRwf-1
========================

Carbohydrate-active enzymes of this genome, by CAZy family (locus or protein name [GenBank protein]).
Taxonomy ID: 349106
Lineage: cellular organisms; Bacteria; Pseudomonadati; Pseudomonadota; Gammaproteobacteria; Moraxellales; Moraxellaceae; Psychrobacter; unclassified Psychrobacter
Glycoside Hydrolases (GH) in 8 proteins; GlycosylTransferases (GT) in 16 proteins; Carbohydrate Esterases (CE) in 1 proteins; Carbohydrate-Binding Modules (CBM) in 3 proteins

GH3
  PsycPRwf_0314 [ABQ93269.1]
GH23
  PsycPRwf_1582 [ABQ94523.1]
  PsycPRwf_1871 [ABQ94811.1]
  PsycPRwf_1874 [ABQ94814.1]
GH23+CBM50+CBM50+CBM50+CBM50+CBM50+CBM50+CBM50+CBM50
  PsycPRwf_1583 [ABQ94524.1]
GH103
  PsycPRwf_0167 [ABQ93126.1]
  PsycPRwf_0286 [ABQ93241.1]
  PsycPRwf_1972 [ABQ94912.1]
GT4
  PsycPRwf_0230 [ABQ93189.1]
  PsycPRwf_0231 [ABQ93190.1]
  PsycPRwf_0242 [ABQ93197.1]
  PsycPRwf_0244 [ABQ93199.1]
  PsycPRwf_0978 [ABQ93928.1]
  PsycPRwf_1789 [ABQ94729.1]
GT6
  PsycPRwf_0985 [ABQ93935.1]
GT19
  PsycPRwf_0922 [ABQ93872.1]
GT25
  PsycPRwf_0986 [ABQ93936.1]
  PsycPRwf_0987 [ABQ93937.1]
GT28
  PsycPRwf_0524 [ABQ93479.1]
GT30
  PsycPRwf_0866 [ABQ93818.1]
GT32
  PsycPRwf_0984 [ABQ93934.1]
GT51
  PsycPRwf_0395 [ABQ93350.1]
  PsycPRwf_1620 [ABQ94561.1]
  PsycPRwf_1679 [ABQ94619.1]
CE11
  PsycPRwf_0530 [ABQ93485.1]
CBM50
  PsycPRwf_0459 [ABQ93414.1]
CBM50+CBM50
  PsycPRwf_1838 [ABQ94778.1]